proline biosynthesis II (from arginine)

Organism: Brachypodium distachyon
Source: BrachyCyc Gramene table (computationally predicted pathway/genome database)

Identifier: PWY-4981
Pathway class: L-proline Biosynthesis
Expected taxonomic range: Eukaryota
Evidence in the reference record: computational

Summary (from the reference record of this pathway):
This proline biosynthetic pathway was described in Tetrahymena pyriformis [PMID 6075416]. In this pathway, proline is formed from arginine through the intermediates L-citrulline, L-ornithine, and L-glutamate-5-semialdehyde. All the enzymes participating in the pathway have been purified and partially characterized by the authors.

The enzyme catalyzing the step leading from citrulline to ornithine was described as citrulline hydrolase, or citrullinase, and subsequently given the EC number 3.5.1.20. The action of this enzyme was described as "the reverse of the ornithine transcarbamylase reaction". More recent knowledge about citrulline metabolism, though, suggests that it was possible that the enzyme catalyzing this step was indeed ornithine carbamoyltransferase (OTC) (EC number 2.1.3.3), as two forms of this enzyme are known: an anabolic form, which catalyzes the conversion of ornithine to citrulline, and a catabolic form, which catalyzes the conversion of citrulline to ornithine [PMID 3109911]. Thus it is possible that the enzyme described was a catabolic form of OTC. We have decided to include both of the enzymes in this pathway until further research is conducted.

Reactions in order:
1. H2O + L-arginine => ammonium + L-citrulline (EC 3.5.3.6; ARGININE-DEIMINASE-RXN)
   no enzyme is linked to this step in the database
2. L-citrulline + H2O => L-ornithine + CO2 + ammonia (EC 3.5.1.20; CITRULLINASE-RXN)
   no enzyme is linked to this step in the database
3. H+ + L-citrulline + phosphate <=> L-ornithine + carbamoyl phosphate (EC 2.1.3.3; ORNCARBAMTRANSFER-RXN)
   enzyme: carboxyl- or carbamoyltransferase activity, encoded by BRADI3G18990, BRADI3G52727
   follows step 1
4. L-ornithine + 2-oxoglutarate => L-glutamate + L-glutamate 5-semialdehyde (EC 2.6.1.13; ORNITHINE-GLU-AMINOTRANSFORASE-RXN)
   enzyme: transaminase activity, encoded by BRADI1G13827
   follows step 2
5. H+ + H2O + (S)-1-pyrroline-5-carboxylate <=> L-glutamate 5-semialdehyde (SPONTPRO-RXN; spontaneous)
6. (S)-1-pyrroline-5-carboxylate + NAD(P)H + 2 H+ => L-proline + NAD(P)+ (EC 1.5.1.2; PYRROLINECARBREDUCT-RXN)
   enzyme: unnamed (annotated "glycerol-3-phosphate catabolic process"), encoded by BRADI2G60730

Genes (4): BRADI3G18990, BRADI3G52727, BRADI1G13827, BRADI2G60730
